Organism: Frieseomelitta varia. Proteins placed by automatic annotation (unreviewed entries).

Other members. Genes: E2986_04227 (A0A833VL51)

Pathway: sulfur metabolism (energy metabolism) in Frieseomelitta varia.
